Nitrogen metabolism - Terrisporobacter vanillatitrophus
KEGG pathway tvt00910
Organism: Terrisporobacter vanillatitrophus (Prokaryotes > Bacteria > Clostridia > Terrisporobacter)
Projected from a reference pathway through KEGG orthologs, so not all of it need apply to this organism.
Only part of this genome's gene assignments is listed here.
Class: Metabolism > Energy metabolism

Reactions:
L-Glutamate <=> Ammonia. L-Glutamate + NADP+ + H2O <=> 2-Oxoglutarate + Ammonia + NADPH + H+ (R00248, EC 1.4.1.13, 1.4.1.4). Catalysed by glutamate dehydrogenase (NADP+): gdh_2 (TVTCOM_37570); glutamate synthase (NADPH) small chain: gltD_1 (TVTCOM_33690).
L-Glutamine => L-Glutamate. 2 L-Glutamate + NADP+ <=> L-Glutamine + 2-Oxoglutarate + NADPH + H+ (R00114, EC 1.4.1.13). Catalysed by glutamate synthase (NADPH) small chain: gltD_1.
Hydroxylamine => Ammonia. Ammonia + NAD+ + H2O <=> Hydroxylamine + NADH + H+ (R00143, EC 1.7.99.1). Catalysed by hydroxylamine reductase: hcp_1 (TVTCOM_03390), hcp_2 (TVTCOM_04790), hcp_3 (TVTCOM_21990).
